Sucrose metabolism in Limosilactobacillus mucosae LM1

Class: Glycan biosynthesis. Proteins placed by automatic annotation (unreviewed entries).

Other members. Genes: LBLM1_01130 (A0A0D4CI49)
